(S)-allantoin degradation in Microcaecilia unicolor

Class: Nitrogen metabolism. Proteins placed by automatic annotation (unreviewed entries).

Sub-pathway: allantoate from (S)-allantoin
Step 1 of 1: allantoinase (EC 3.5.2.5). Genes: LOC115478696 (A0A6P7YY69)
  (S)-allantoin + H2O = allantoate + H(+) [RHEA:17029]
